Organism: Malus domestica
Source: MdomesticaCyc enzyme list, placed on PMN pathways by enzyme name (computationally predicted pathway/genome database)

Steps:
1. a 1-phosphatidyl-1D-myo-inositol 4,5-bisphosphate + H2O => a 1-phosphatidyl-1D-myo-inositol 5-phosphate + phosphate (EC 3.1.3.78)
   no enzyme is linked to this step in the database
   follows step 3
2. 1-phosphatidyl-1D-myo-inositol 3,5-bisphosphate + H2O => a 1-phosphatidyl-1D-myo-inositol 5-phosphate + phosphate (EC 3.1.3.95)
   enzyme: phosphatidylinositol-3,5-bisphosphate 3-phosphatase, encoded by MD02G1244600, MD07G1072600
3. a 1-phosphatidyl-1D-myo-inositol 5-phosphate + ATP => a 1-phosphatidyl-1D-myo-inositol 4,5-bisphosphate + ADP + H+ (EC 2.7.1.149)
   no enzyme is linked to this step in the database
   follows step 1
4. a 1-phosphatidyl-1D-myo-inositol 4,5-bisphosphate + H2O => a 1,2-diacyl-sn-glycerol + D-myo-inositol (1,4,5)-trisphosphate + H+ (EC 3.1.4.11)
   enzyme: 1-phosphatidylinositol-4,5-bisphosphate phosphodiesterase, encoded by MD01G1152900, MD01G1153000, MD03G1068900, MD03G1069000, MD05G1118000, MD07G1221800, MD07G1221900, MD10G1121000, MD11G1073400, MD00G1026900

Genes (12): MD02G1244600, MD07G1072600, MD01G1152900, MD01G1153000, MD03G1068900, MD03G1069000, MD05G1118000, MD07G1221800, MD07G1221900, MD10G1121000, MD11G1073400, MD00G1026900

This is the pathway D-myo-inositol-5-phosphate metabolism

Identifier: PWY-6367
Pathway class: Cyclitol Biosynthesis; Phospholipid Biosynthesis
Linked pathways: 1-phosphatidyl-1D-myo-inositol 3,5-bisphosphate -> 3-phosphoinositide biosynthesis; D-myo-inositol (1,4,5)-trisphosphate -> D-myo-inositol (1,4,5)-trisphosphate degradation -> D-myo-inositol (1,3,4)-trisphosphate biosynthesis
Evidence in the reference record: experimental
References: PMID 18774718

Summary (from the reference record of this pathway):
General Background myo-Inositol-containing phospholipids play an important role in the control of cellular functions within eukaryotic cells, being part of the intracellular signal transductions pathways from various regulators, including hormones, neurotransmitters, growth factors, and serum [PMID 164246]. When these regulators interact with their receptors in cell membranes, they induce the hydrolysis of certain phosphoinositides to produce second messenger molecules. phosphatidylinositol 5-phosphate was discovered in 1997 in mammalian fibroblasts as a source for phosphatidylinositol 4,5-bisphosphate [PMID 9367159], and is still considered the least-characterized member of the phosphoinositol family. It is believed to play a role as a regulator of membrane trafficking [PMID 18774718]. The best established pathway for the synthesis of phosphatidylinositol 5-phosphate is the dephosphorylation of 1-phosphatidyl-1D-myo-inositol 3,5-bisphosphate, catalyzed by a number of myotubularin-related phosphatases, such as MTMR3 [PMID 11676921] and MTMR14 [PMID 17008356]. Another source for the compound is the removal of the 4-phosphate group from a 1-phosphatidyl-1D-myo-inositol 4,5-bisphosphate by either of two dedicated phsphatases, encoded by TMEM55A and TMEM55B [PMID 16365287]. It has been shown that phosphatidylinositol 5-phosphate is phosphorylated to a 1-phosphatidyl-1D-myo-inositol 4,5-bisphosphate by phosphatidylinositol-5-phosphate 4-kinase, encoded by PIP4K2A [PMID 9367159]. However, the concentration of phosphatidylinositol 5-phosphate in the cell is very low (about 2% of phosphatidylinositol 4-phosphate), and thus it is unlikely that its main role is as a source of a 1-phosphatidyl-1D-myo-inositol 4,5-bisphosphate biosynthesis. However, the exact role of this compound in the cell is still unknown.
